Pathway: Pantothenate and CoA biosynthesis - Sulfuriferula plumbiphila
KEGG pathway splb00770
Organism: Sulfuriferula plumbiphila (Prokaryotes > Bacteria > Betaproteobacteria > Sulfuriferula)
Projected from a reference pathway through KEGG orthologs, so not all of it need apply to this organism.
Class: Metabolism > Metabolism of cofactors and vitamins

Coenzyme A biosynthesis, pantothenate => CoA (module M00120, complete in this genome):
(1) Pantothenate => D-4'-Phosphopantothenate. ATP + Pantothenate <=> ADP + D-4'-Phosphopantothenate (R03018, EC 2.7.1.33). Catalysed by type III pantothenate kinase: SFPGR_06080.
(2) D-4'-Phosphopantothenate => (R)-4'-Phosphopantothenoyl-L-cysteine. CTP + D-4'-Phosphopantothenate + L-Cysteine <=> CMP + Diphosphate + (R)-4'-Phosphopantothenoyl-L-cysteine (R04231, EC 6.3.2.5). Catalysed by phosphopantothenoylcysteine decarboxylase / phosphopantothenate---cysteine ligase: dfp (SFPGR_34620).
(3) (R)-4'-Phosphopantothenoyl-L-cysteine => Pantetheine 4'-phosphate. (R)-4'-Phosphopantothenoyl-L-cysteine <=> Pantetheine 4'-phosphate + CO2 (R03269, EC 4.1.1.36). Catalysed by phosphopantothenoylcysteine decarboxylase / phosphopantothenate---cysteine ligase: dfp.
(4) Pantetheine 4'-phosphate <=> Dephospho-CoA. ATP + Pantetheine 4'-phosphate <=> Diphosphate + Dephospho-CoA (R03035, EC 2.7.7.3). Catalysed by pantetheine-phosphate adenylyltransferase: coaD (SFPGR_03060).
(5) Dephospho-CoA => CoA. ATP + Dephospho-CoA <=> ADP + CoA (R00130, EC 2.7.1.24). Catalysed by dephospho-CoA kinase: coaE (SFPGR_06710).

Pantothenate biosynthesis, valine/L-aspartate => pantothenate (module M00119, partly present):
(1) L-Valine <=> 3-Methyl-2-oxobutanoic acid. L-Valine + 2-Oxoglutarate <=> 3-Methyl-2-oxobutanoic acid + L-Glutamate (R01214, EC 2.6.1.42). Catalysed by branched-chain amino acid aminotransferase: ilvE (SFPGR_27180).
(2) 3-Methyl-2-oxobutanoic acid => 2-Dehydropantoate. 5,10-Methylenetetrahydrofolate + 3-Methyl-2-oxobutanoic acid + H2O <=> Tetrahydrofolate + 2-Dehydropantoate (R01226, EC 2.1.2.11). Catalysed by 3-methyl-2-oxobutanoate hydroxymethyltransferase: panB_1 (SFPGR_21840), panB_2 (SFPGR_27360).
(3) 2-Dehydropantoate <=> (R)-Pantoate. Reaction R02472. No gene is listed for this step.
(4) New starting compound: L-Aspartate => beta-Alanine. L-Aspartate <=> beta-Alanine + CO2 (R00489, EC 4.1.1.11). Catalysed by aspartate 1-decarboxylase: panD (SFPGR_27380); tyrosine decarboxylase / aspartate 1-decarboxylase: SFPGR_25870.
(5) (R)-Pantoate + beta-Alanine => Pantothenate. ATP + (R)-Pantoate + beta-Alanine <=> AMP + Diphosphate + Pantothenate (R02473, EC 6.3.2.1). Catalysed by pantoate--beta-alanine ligase: panC (SFPGR_27370).

Further reactions:
  CoA + Apo-[acyl-carrier protein] => Acyl-carrier protein + Adenosine 3',5'-bisphosphate. CoA + Apo-[acyl-carrier protein] <=> Adenosine 3',5'-bisphosphate + Acyl-carrier protein (R01625, EC 2.7.8.7, 2.7.8.-). Catalysed by holo-[acyl-carrier protein] synthase: acpS (SFPGR_24940); 4'-phosphopantetheinyl transferase: SFPGR_18500.
  Pyruvate => (S)-2-Acetolactate. (S)-2-Acetolactate + CO2 <=> 2 Pyruvate (R00226, EC 2.2.1.6). Catalysed by acetolactate synthase I/II/III large subunit: ilvB (SFPGR_29170); acetolactate synthase I/III small subunit: ilvH (SFPGR_29160).
  (S)-2-Acetolactate => (R)-2,3-Dihydroxy-3-methylbutanoate. (R)-2,3-Dihydroxy-3-methylbutanoate + NADP+ <=> (S)-2-Acetolactate + NADPH + H+ (R04439, EC 1.1.1.86). Catalysed by ketol-acid reductoisomerase: ilvC (SFPGR_29150).
  (R)-2,3-Dihydroxy-3-methylbutanoate => 3-Methyl-2-oxobutanoic acid. (R)-2,3-Dihydroxy-3-methylbutanoate <=> 3-Methyl-2-oxobutanoic acid + H2O (R04441, EC 4.2.1.9). Catalysed by dihydroxy-acid dehydratase: ilvD (SFPGR_33080).
  Pantetheine => Pantetheine 4'-phosphate. ATP + Pantetheine <=> ADP + Pantetheine 4'-phosphate (R02971, EC 2.7.1.33). Catalysed by type III pantothenate kinase: SFPGR_06080.
  N-((R)-Pantothenoyl)-L-cysteine => (R)-4'-Phosphopantothenoyl-L-cysteine. ATP + N-((R)-Pantothenoyl)-L-cysteine <=> ADP + (R)-4'-Phosphopantothenoyl-L-cysteine (R04391, EC 2.7.1.33). Catalysed by type III pantothenate kinase: SFPGR_06080.

Modules complete in this genome:
  Valine/isoleucine biosynthesis, pyruvate => valine / 2-oxobutanoate => isoleucine (M00019)
  Coenzyme A biosynthesis, pantothenate => CoA (M00120)
